D-ribose degradation in Brevundimonas variabilis

Class: Carbohydrate metabolism. Proteins placed by automatic annotation (unreviewed entries).

Sub-pathway: D-ribose 5-phosphate from beta-D-ribopyranose
Step 2 of 2: ribokinase (EC 2.7.1.15). Genes: rbsK (GGR13_002861, A0A7W9CK92)
  D-ribose + ATP = D-ribose 5-phosphate + ADP + H(+) [RHEA:13697]
